Alanine and Aspartate Metabolism in Fulvivirga imtechensis AK7
Subsystem of EMBL GEMs Fulvivirga imtechensis AK7, a genome-scale metabolic model of Fulvivirga imtechensis AK7. It holds 7 reactions and 11 genes.
The model file names no subsystems; reactions are grouped by the subsystem or pathway that their identifiers have in BiGG, VMH, KEGG or MetaCyc, so a group may be only a fragment of its pathway.

1. Alanine racemase, EC 5.1.1.1
   L-Alanine ⇌ D-Alanine  (cytosol)
   Genes: WP_009578497.1

2. D-Amino acid dehydrogenase, EC 1.4.99.1
   D-Alanine + FAD + H2O → FADH2 + Ammonium + Pyruvate  (cytosol)
   Genes: WP_009582657.1

3. L-alanine transaminase, EC 2.6.1.2
   2-Oxoglutarate + L-Alanine ⇌ L-Glutamate + Pyruvate  (cytosol)
   Genes: WP_009579961.1 or WP_009582022.1

4. Aspartate transaminase, EC 2.6.1.1
   2-Oxoglutarate + L-Aspartate ⇌ L-Glutamate + Oxaloacetate  (cytosol)
   Genes: WP_009578666.1 or WP_009579177.1 or WP_009579961.1 or WP_009582022.1

5. L-asparaginase, EC 3.5.1.38
   L-Asparagine + H2O → L-Aspartate + Ammonium  (periplasm)
   Genes: WP_009581951.1

6. L-asparaginase, EC 3.5.1.38
   L-Asparagine + H2O → L-Aspartate + Ammonium  (cytosol)
   Genes: WP_009578609.1 or WP_009581951.1

7. Asparagine synthase (glutamine-hydrolysing), EC 6.3.5.4
   L-Aspartate + ATP + L-Glutamine + H2O → AMP + L-Asparagine + L-Glutamate + H+ + Diphosphate  (cytosol)
   Genes: WP_009577935.1 or WP_009578823.1 or WP_040496074.1